AMP biosynthesis via salvage pathway in Maribacter aurantiacus

Class: Purine metabolism. Proteins placed by automatic annotation (unreviewed entries).

Sub-pathway: AMP from ADP
Step 1 of 1: adenylate kinase (EC 2.7.4.3). Genes: adk (FEK29_14090, A0A5R8M0U3)
  AMP + ATP = 2 ADP [RHEA:12973]

Sub-pathway: AMP from adenine
Step 1 of 1: adenine phosphoribosyltransferase (EC 2.4.2.7). Genes: apt (FEK29_05860, A0A5R8M7V1)
  AMP + diphosphate = 5-phospho-alpha-D-ribose 1-diphosphate + adenine [RHEA:16609]
